glycerol-3-phosphate shuttle

Organism: Zostera marina
Source: ZmarinaCyc enzyme list, placed on PMN pathways by enzyme name (computationally predicted pathway/genome database)

Identifier: PWY-6118
Synonyms: G3P shuttle; glycerol-3-P shuttle
Pathway class: Other
Linked pathways: glycerone phosphate -> glycolysis I (from glucose 6-phosphate)
Evidence in the reference record: computational, experimental
References: PMID 2719977

Summary (from the reference record of this pathway):
The rates of oxidation and reduction of NAD and NADH must be balanced for the continuation of both catabolism and anabolism. NADH, produced in the cytosol during glycolysis, need to be oxidized to NAD+. The net NADH oxidation process in the cell occurs primarily via mitochondrial respiration. However, NADH cannot traverse the inner mitochondrial membrane [PMID 16661409]. Therefore, cytosolic reducing equivalents must be transferred to the mitochondria through metabolite shuttles that operate between the two compartments. One such shuttle is the glycerol-3-phosphate shuttle (G3P shuttle). This shuttle involves the combined actions of a cytoplasmic glycerol-3-phosphate dehydrogenase (NAD+) (EC 1.1.1.8) and a FAD-dependent mitochondrial glycerol-3-phosphate dehydrogenase (EC 1.1.5.3). The cytosolic enzyme consumes NADH during the conversion of dihydroxyacetone phosphate to sn-glycerol-3-phosphate, which can pass through the permeable mitochondrial outer membrane. sn-glycerol-3-phosphate is then reoxidized to dihydroxyacetone phosphate at the outer surface of the inner mitochondrial membrane by the mitochondrial FAD-dependent enzyme, which donates the electrons to the mitochondrial quinone pool. The dihydroxyacetone phosphate is subsequently channeled back to the cytosol. The shuttle operates in yeast, animals and plants [PMID 16415206].

Reactions in order:
1. glycerone phosphate + NADH + H+ => sn-glycerol 3-phosphate + NAD+ (EC 1.1.1.8; 1.1.1.8-RXN)
   enzyme: glycerol 3-phosphate dehydrogenase, encoded by Zosma03g15020, Zosma04g00820, Zosma02g22220
   enzyme: Glycerol-3-phosphate dehydrogenase, encoded by Zosma01g11090
   follows step 2
2. an electron-transfer quinone + sn-glycerol 3-phosphate [in] => an electron-transfer quinol + glycerone phosphate [in] (EC 1.1.5.3; RXN-15745; location: inner membrane (sensu Gram-negative Bacteria))
   no enzyme is linked to this step in the database

Genes (4): Zosma03g15020, Zosma01g11090, Zosma04g00820, Zosma02g22220
